Organism: Nadsonia fulvescens var. elongata DSM 6958. Proteins placed by automatic annotation (unreviewed entries).

Member: gluconokinase (EC 2.7.1.12). Genes: NADFUDRAFT_74219 (A0A1E3PLQ4)
  D-gluconate + ATP = 6-phospho-D-gluconate + ADP + H(+) [RHEA:19433]

Pathway: D-gluconate degradation (carbohydrate acid metabolism) in Nadsonia fulvescens var. elongata DSM 6958.
